Organism: Spirodela polyrhiza
Source: MapMan bin assignment (PLAZA 5.0)

Genes assigned to this bin (1):
- Spipo26G0016600

MapMan bin: Protein homeostasis > autophagy > nucleation complexes > regulatory component VPS30/ATG6
Identifier: 19.3.2.2
Parent bin: Protein homeostasis > autophagy > nucleation complexes
